Pathway: Bacterial secretion system - Natrialba magadii
KEGG pathway nmg03070
Organism: Natrialba magadii (Prokaryotes > Archaea > Methanobacteriota > Natrialba)
Genes are placed on KEGG's reference pathway by orthology. The organism may not use every step.
Class: Environmental Information Processing > Membrane transport

Gram-negative bacteria secrete a wide range of proteins whose functions include biogenesis of organelles, such as pilli and flagella, nutrient acquisition, virulence, and efflux of drugs and other toxins. Six distinct secretion systems have been shown to mediate protein export through the inner and outer membranes of Gram-negative bacteria. These pathways are highly conserved throughout the Gram-negative bacterial species. In Gram-positive bacteria, secreted proteins are commonly translocated across the single membrane by the Sec pathway or the two-arginine (Tat) pathway.

## Genes
secD (Nmag_2707): protein-export membrane protein SecD [K03072]
secF (Nmag_2708): protein-export membrane protein SecF [K03074]
secY (Nmag_0233): protein translocase subunit SecY [K03076]
ftsY (Nmag_1815): signal recognition particle receptor FtsY [K03110]
srp54 (Nmag_1802): signal recognition particle 54K protein [K03106; EC 3.6.5.4]
tatA (Nmag_3135): Sec-independent protein translocase subunit TatA [K03116]
tatC2 (Nmag_2050): Sec-independent protein translocase subunit TatC [K03118]
tatC1 (Nmag_2051): Sec-independent protein translocase subunit TatC [K03118]
